EMBL GEMs Micromonospora nigra DSM 43818: Fatty acid synthesis
Organism: Micromonospora nigra DSM 43818
3 reactions and 2 genes.
The model file names no subsystems; reactions are grouped by the subsystem or pathway that their identifiers have in BiGG, VMH, KEGG or MetaCyc, so a group may be only a fragment of its pathway.

- Acetyl-CoA + 23 H+ + 8 Malonyl-CoA + 16 NADPH → 8 CO2 + 9 CoA + 7 H2O + 16 NADP+ + Octadecanoate (n-C18:0) in the cytosol. B-ketoacyl synthetase (octadecanoate) (EC 2.3.1.41), encoded by WP_091088247.1 and WP_091090935.1.
- Acetyl-CoA + 22 H+ + 8 Malonyl-CoA + 15 NADPH → 8 CO2 + 9 CoA + 7 H2O + 15 NADP+ + Octadecenoate (n-C18:1) in the cytosol. B-ketoacyl synthetase (n-C18:1), encoded by WP_091088247.1 and WP_091090935.1.
- Acetyl-CoA + 19 H+ + 7 Malonyl-CoA + 13 NADPH → 7 CO2 + 8 CoA + 6 H2O + Hexadecenoate (n-C16:1) + 13 NADP+ in the cytosol. B-ketoacyl synthetase (n-C16:1), encoded by WP_091088247.1 and WP_091090935.1.

Genes: WP_091088247.1, WP_091090935.1